# Arginine biosynthesis - Brevundimonas mediterranea
KEGG pathway bmed00220
Organism: Brevundimonas mediterranea (Prokaryotes > Bacteria > Alphaproteobacteria > Brevundimonas)
Projected from a reference pathway through KEGG orthologs, so not all of it need apply to this organism.
Class: Metabolism > Amino acid metabolism

Ornithine biosynthesis, glutamate => ornithine (module M00028, complete in this genome)
Step 1: L-Glutamate => N-Acetyl-L-glutamate. Acetyl-CoA + L-Glutamate <=> CoA + N-Acetyl-L-glutamate (R00259, EC 2.3.1.1). Catalysed by glutamate N-acetyltransferase / amino-acid N-acetyltransferase: argJ (GYM46_08005).
Step 2: N-Acetyl-L-glutamate => N-Acetyl-L-glutamate 5-phosphate. ATP + N-Acetyl-L-glutamate <=> ADP + N-Acetyl-L-glutamate 5-phosphate (R02649, EC 2.7.2.8). Catalysed by acetylglutamate kinase: argB (GYM46_08625).
Step 3: N-Acetyl-L-glutamate 5-phosphate => N-Acetyl-L-glutamate 5-semialdehyde. N-Acetyl-L-glutamate 5-semialdehyde + Orthophosphate + NADP+ <=> N-Acetyl-L-glutamate 5-phosphate + NADPH + H+ (R03443, EC 1.2.1.38). Catalysed by N-acetyl-gamma-glutamyl-phosphate reductase: argC (GYM46_15510).
Step 4: N-Acetyl-L-glutamate 5-semialdehyde => N-Acetylornithine. N-Acetylornithine + 2-Oxoglutarate <=> N-Acetyl-L-glutamate 5-semialdehyde + L-Glutamate (R02283, EC 2.6.1.11). Catalysed by acetylornithine/N-succinyldiaminopimelate aminotransferase: GYM46_06155.
Step 5: N-Acetylornithine <=> L-Ornithine. N-Acetylornithine + L-Glutamate <=> L-Ornithine + N-Acetyl-L-glutamate (R02282, EC 2.3.1.35). Catalysed by glutamate N-acetyltransferase / amino-acid N-acetyltransferase: argJ.

Arginine biosynthesis, ornithine => arginine (module M00844, complete in this genome)
Step 1: Carbamoyl phosphate + L-Ornithine => L-Citrulline. Carbamoyl phosphate + L-Ornithine <=> Orthophosphate + L-Citrulline (R01398, EC 2.1.3.3). Catalysed by ornithine carbamoyltransferase: argF (GYM46_06150).
Step 2: L-Citrulline + L-Aspartate => N-(L-Arginino)succinate. ATP + L-Citrulline + L-Aspartate <=> AMP + Diphosphate + N-(L-Arginino)succinate (R01954, EC 6.3.4.5). Catalysed by argininosuccinate synthase: GYM46_06720.
Step 3: N-(L-Arginino)succinate => L-Arginine + Fumarate. N-(L-Arginino)succinate <=> Fumarate + L-Arginine (R01086, EC 4.3.2.1). Catalysed by argininosuccinate lyase: argH (GYM46_09680).

Ornithine-ammonia cycle (module M00978, partly present)
Step 1: Ammonia => L-Glutamine. ATP + L-Glutamate + Ammonia <=> ADP + Orthophosphate + L-Glutamine (R00253, EC 6.3.1.2). Catalysed by glutamine synthetase: glnA (GYM46_15410).
Step 2: L-Glutamine => Carbamoyl phosphate. 2 ATP + L-Glutamine + HCO3- + H2O <=> 2 ADP + Orthophosphate + L-Glutamate + Carbamoyl phosphate (R00575, EC 6.3.5.5). Catalysed by carbamoyl-phosphate synthase large subunit: carB (GYM46_11635); carbamoyl-phosphate synthase small subunit: carA (GYM46_04375).
Step 3: Carbamoyl phosphate => L-Citrulline. Reaction R01398 (argF), as in step 1 of module M00844.
Step 4: L-Citrulline => N-(L-Arginino)succinate. Reaction R01954 (GYM46_06720), as in step 2 of module M00844.
Step 5: N-(L-Arginino)succinate => L-Arginine. Reaction R01086 (argH), as in step 3 of module M00844.
Step 6: L-Arginine => CO2 + Ammonia. Reaction R13308. No gene is listed for this step.

Further reactions
* L-Glutamate <=> Ammonia. L-Glutamate + NAD+ + H2O <=> 2-Oxoglutarate + Ammonia + NADH + H+ (R00243, EC 1.4.1.2). Catalysed by glutamate dehydrogenase: GYM46_07500.
* Ammonia <=> Carbamoyl phosphate. ATP + Ammonia + HCO3- <=> ADP + Carbamoyl phosphate + H2O (R00150, EC 2.7.2.2). Catalysed by carbamate kinase: GYM46_00425.
* L-Glutamine => Ammonia. L-Glutamine + H2O <=> L-Glutamate + Ammonia (R00256, EC 3.5.1.2, 6.3.5.5). Catalysed by carbamoyl-phosphate synthase large subunit: carB; carbamoyl-phosphate synthase small subunit: carA; phosphoribosylformylglycinamidine synthase subunit PurQ / glutaminase: purQ (GYM46_03500).
* 2-Oxoglutarate => L-Glutamate. L-Aspartate + 2-Oxoglutarate <=> Oxaloacetate + L-Glutamate (R00355, EC 2.6.1.1). Catalysed by aspartate aminotransferase: GYM46_00005.

Modules complete in this genome
* Ornithine biosynthesis, glutamate => ornithine (M00028)
* Arginine biosynthesis, ornithine => arginine (M00844)
